Organism: Pantoea coffeiphila. Proteins placed by automatic annotation (unreviewed entries).

Sub-pathway: xanthine from guanine
Step 1 of 1: guanine deaminase (EC 3.5.4.3). Genes: guaD (CQW29_25185, A0A2S9I4D3)
  guanine + H2O + H(+) = xanthine + NH4(+) [RHEA:14665]

Pathway: guanine degradation (purine metabolism) in Pantoea coffeiphila.
